A KEGG organism pathway
Organism: Acidipropionibacterium jensenii (Prokaryotes > Bacteria > Actinomycetota > Acidipropionibacterium)
Projected from a reference pathway through KEGG orthologs, so not all of it need apply to this organism.
Only part of this genome's gene assignments is listed here.

Reaction sequence 1:
(1) L-Ornithine <=> L-Glutamate 5-semialdehyde. L-Ornithine + 2-Oxoglutarate <=> L-Glutamate 5-semialdehyde + L-Glutamate (R00667, EC 2.6.1.13). Catalysed by ornithine--oxo-acid transaminase: rocD (C0Z10_06240).
(2) L-Glutamate 5-semialdehyde <=> (S)-1-Pyrroline-5-carboxylate. L-Glutamate 5-semialdehyde <=> (S)-1-Pyrroline-5-carboxylate + H2O (R03314). Non-enzymatic.
(3) (S)-1-Pyrroline-5-carboxylate <=> L-Proline. L-Proline + NAD+ <=> (S)-1-Pyrroline-5-carboxylate + NADH + H+ (R01248, EC 1.5.1.2). Catalysed by pyrroline-5-carboxylate reductase: proC (C0Z10_02145), proC (C0Z10_12505). Alternatively: L-Proline + NADP+ <=> (S)-1-Pyrroline-5-carboxylate + NADPH + H+ (R01251, EC 1.5.1.2). Catalysed by pyrroline-5-carboxylate reductase: proC.
(4) L-Proline => (S)-1-Pyrroline-5-carboxylate. L-Proline + Quinone <=> (S)-1-Pyrroline-5-carboxylate + Hydroquinone (R01253, EC 1.5.5.2). Catalysed by proline dehydrogenase: C0Z10_02130; RHH-type transcriptional regulator, proline utilization regulon repressor / proline dehydrogenase / delta 1-pyrroline-5-carboxylate dehydrogenase: C0Z10_09180.

Reaction sequence 2:
(1) L-Glutamate => L-Glutamyl 5-phosphate. ATP + L-Glutamate <=> ADP + L-Glutamyl 5-phosphate (R00239, EC 2.7.2.11). Catalysed by glutamate 5-kinase: C0Z10_08215.
(2) L-Glutamyl 5-phosphate => L-Glutamate 5-semialdehyde. L-Glutamate 5-semialdehyde + Orthophosphate + NADP+ <=> L-Glutamyl 5-phosphate + NADPH + H+ (R03313, EC 1.2.1.41). Catalysed by glutamate-5-semialdehyde dehydrogenase: C0Z10_08210.
(3) L-Glutamate 5-semialdehyde <=> (S)-1-Pyrroline-5-carboxylate. L-Glutamate 5-semialdehyde <=> (S)-1-Pyrroline-5-carboxylate + H2O (R03314). Non-enzymatic.
(4) (S)-1-Pyrroline-5-carboxylate <=> L-Proline. Reaction R01251 (proC), as in step 3 of reaction sequence 1.

Further reactions:
- N-Acetylputrescine => N4-Acetylaminobutanal. N-Acetylputrescine + H2O + Oxygen <=> N4-Acetylaminobutanal + Ammonia + Hydrogen peroxide (R04025, EC 1.4.3.4). Catalysed by monoamine oxidase: C0Z10_01790.
- L-Glutamate 5-semialdehyde => L-Glutamate. L-Glutamate 5-semialdehyde + NADP+ + H2O <=> L-Glutamate + NADPH + H+ (R13148, EC 1.2.1.88). Catalysed by RHH-type transcriptional regulator, proline utilization regulon repressor / proline dehydrogenase / delta 1-pyrroline-5-carboxylate dehydrogenase: C0Z10_09180.
- 4-Guanidinobutanamide => 4-Guanidinobutanoate. 4-Guanidinobutanamide + H2O <=> 4-Guanidinobutanoate + Ammonia (R03180, EC 3.5.1.4). Catalysed by amidase: C0Z10_10830.
- L-Glutamate 5-semialdehyde => L-Glutamate. L-Glutamate 5-semialdehyde + NAD+ + H2O <=> L-Glutamate + NADH + H+ (R00245, EC 1.2.1.88). Catalysed by RHH-type transcriptional regulator, proline utilization regulon repressor / proline dehydrogenase / delta 1-pyrroline-5-carboxylate dehydrogenase: C0Z10_09180.
- (S)-1-Pyrroline-5-carboxylate => L-Glutamate. (S)-1-Pyrroline-5-carboxylate + NAD+ + 2 H2O <=> L-Glutamate + NADH + H+ (R00707, EC 1.2.1.88). Catalysed by RHH-type transcriptional regulator, proline utilization regulon repressor / proline dehydrogenase / delta 1-pyrroline-5-carboxylate dehydrogenase: C0Z10_09180.
- L-1-Pyrroline-3-hydroxy-5-carboxylate => Hydroxyproline. Hydroxyproline + NAD+ <=> L-1-Pyrroline-3-hydroxy-5-carboxylate + NADH + H+ (R03291, EC 1.5.1.2). Catalysed by pyrroline-5-carboxylate reductase: proC.
- L-1-Pyrroline-3-hydroxy-5-carboxylate => Hydroxyproline. Hydroxyproline + NADP+ <=> L-1-Pyrroline-3-hydroxy-5-carboxylate + NADPH + H+ (R03293, EC 1.5.1.2). Catalysed by pyrroline-5-carboxylate reductase: proC.
- L-4-Hydroxyglutamate semialdehyde => L-erythro-4-Hydroxyglutamate. L-erythro-4-Hydroxyglutamate + NADH + H+ <=> L-4-Hydroxyglutamate semialdehyde + NAD+ + H2O (R05051, EC 1.2.1.88). Catalysed by RHH-type transcriptional regulator, proline utilization regulon repressor / proline dehydrogenase / delta 1-pyrroline-5-carboxylate dehydrogenase: C0Z10_09180.
- L-1-Pyrroline-3-hydroxy-5-carboxylate => L-erythro-4-Hydroxyglutamate. L-1-Pyrroline-3-hydroxy-5-carboxylate + NAD+ + 2 H2O <=> L-erythro-4-Hydroxyglutamate + NADH + H+ (R04444, EC 1.2.1.88). Catalysed by RHH-type transcriptional regulator, proline utilization regulon repressor / proline dehydrogenase / delta 1-pyrroline-5-carboxylate dehydrogenase: C0Z10_09180.
- L-1-Pyrroline-3-hydroxy-5-carboxylate => L-erythro-4-Hydroxyglutamate. L-1-Pyrroline-3-hydroxy-5-carboxylate + NADP+ + 2 H2O <=> L-erythro-4-Hydroxyglutamate + NADPH + H+ (R04445, EC 1.2.1.88). Catalysed by RHH-type transcriptional regulator, proline utilization regulon repressor / proline dehydrogenase / delta 1-pyrroline-5-carboxylate dehydrogenase: C0Z10_09180.
- Peptide => L-Proline. Peptide + H2O <=> L-Proline + Peptide (R00135, EC 3.4.11.5). Catalysed by proline iminopeptidase: pip (C0Z10_07795).

This pathway is Arginine and proline metabolism - Acidipropionibacterium jensenii.
KEGG pathway aji00330
Class: Metabolism > Amino acid metabolism

Modules complete in this genome:
- Proline biosynthesis, glutamate => proline (M00015)
- Proline degradation, proline => glutamate (M00970)
- Proline metabolism (M00972)
